# Carbohydrate metabolism > sucrose metabolism > regulation of sucrose/starch partitioning

Organism: Oryza sativa ssp. indica
Source: MapMan bin assignment (PLAZA 5.0)

Carbohydrate metabolism > sucrose metabolism > regulation of sucrose/starch partitioning > bifunctional 6-phosphofructo-2-kinase and fructose-2,6-bisphosphatase (2):
OsR498G0509801900.01, OsR498G0305746300.01

Identifier: 3.1.5
Parent bin: Carbohydrate metabolism > sucrose metabolism
Child terms with annotated genes: Carbohydrate metabolism > sucrose metabolism > regulation of sucrose/starch partitioning > bifunctional 6-phosphofructo-2-kinase and fructose-2,6-bisphosphatase (2)
